One subsystem of AGORA2 Acetanaerobacterium elongatum CGMCC 1 5012, a genome-scale metabolic model of Acetanaerobacterium elongatum CGMCC 1 5012, version 2.01: 33 reactions and 18 genes.

1. Adenylate Kinase, EC 2.7.4.3
   AMP + ATP ⇌ 2 ADP  (cytosol)
   Genes: BLR50_RS04065

2. ADPribose Diphosphatase, EC 3.6.1.13
   ADPribose + H2O → AMP + 2 H+ + alpha-D-Ribose 5-phosphate  (cytosol)
   Genes: BLR50_RS00815

3. Adenylosuccinate Synthase, EC 6.3.4.4
   L-aspartate + GTP + IMP → N6-(1,2-Dicarboxyethyl)-AMP + GDP + 2 H+ + phosphate  (cytosol)
   Genes: BLR50_RS09360

4. 3, 5-Bisphosphate Nucleotidase, EC 3.1.3.7, 3.1.3.97
   H2O + adenosine 3,5-bismonophosphate(4-) → AMP + phosphate  (cytosol)

5. ATPcytidine 5-Phosphotransferase, EC 2.7.1.213, 2.7.1.48
   ATP + Cytidine → ADP + CMP + H+  (cytosol)
   Genes: BLR50_RS07070

6. cytidine kinase (GTP), EC 2.7.1.213, 2.7.1.48
   Cytidine + GTP → CMP + GDP + H+  (cytosol)
   Genes: BLR50_RS07070

7. ITPcytidine 5-phosphotransferase, EC 2.7.4.14
   Cytidine + ITP(3-) → CMP + H+ + IDP(3-)  (cytosol)
   Genes: BLR50_RS07240

8. Cytidylate Kinase (CMP), EC 2.7.4.14, 2.7.4.25
   ATP + CMP ⇌ ADP + CDP  (cytosol)
   Genes: BLR50_RS07240

9. Nucleoside-Diphosphate Kinase (ATP:CDP), EC 2.7.4.6
   ATP + CDP ⇌ ADP + CTP  (cytosol)

10. ribonucleoside-triphosphate reductase (CTP), EC 1.17.4.2
   CTP + Reduced thioredoxin → dCTP + H2O + Oxidized thioredoxin  (cytosol)
   Genes: BLR50_RS13395 or BLR50_RS00335

11. Cytidylate Kinase (dCMP), EC 2.7.4.13, 2.7.4.14, 2.7.4.25
   ATP + dCMP ⇌ ADP + dCDP  (cytosol)
   Genes: BLR50_RS07240

12. Deoxyguanylate Kinase (dGMP:ATP), EC 2.7.4.12, 2.7.4.13, 2.7.4.8
   ATP + dGMP ⇌ ADP + dGDP  (cytosol)
   Genes: BLR50_RS02075

13. DTMP Kinase, EC 2.7.4.12, 2.7.4.13, 2.7.4.9
   ATP + dTMP → ADP + dTDP  (cytosol)
   Genes: BLR50_RS11765

14. Nucleoside-Diphosphate Kinase (ATP:dTDP), EC 2.7.4.6
   ATP + dTDP ⇌ ADP + dTTP  (cytosol)

15. Deoxyuridine Phosphorylase, EC 2.4.2.1, 2.4.2.2, 2.4.2.3, 2.4.2.4
   Deoxyuridine + phosphate ⇌ 2-Deoxy-D-ribose 1-phosphate + uracil  (cytosol)
   Genes: BLR50_RS00910 or BLR50_RS03840

16. IMP Dehydrogenase, EC 1.1.1.205
   H2O + IMP + NAD+ → H+ + NADH + Xanthosine 5-phosphate  (cytosol)
   Genes: BLR50_RS12510

17. GMP Synthase, EC 6.3.5.2
   ATP + L-glutamine + H2O + Xanthosine 5-phosphate → AMP + L-glutamate + GMP + 2 H+ + Diphosphate  (cytosol)
   Genes: BLR50_RS02685

18. Guanylate Kinase (GMP:ATP), EC 2.7.4.8
   ATP + GMP ⇌ ADP + GDP  (cytosol)
   Genes: BLR50_RS02075

19. guanylate kinase (GMPdATP), EC 2.7.4.8
   dATP + GMP ⇌ dADP + GDP  (cytosol)
   Genes: BLR50_RS02075

20. ATP:AMP Phosphotransferase Ec:2.7.4.11
   ATP + dAMP(2-) ⇌ ADP + dADP  (cytosol)
   Genes: BLR50_RS04065

21. Nucleoside-Diphosphate Kinase (ATP:GDP), EC 2.7.4.6
   ATP + GDP ⇌ ADP + GTP  (cytosol)

22. Nucleoside-Diphosphate Kinase (ATP:UDP), EC 2.7.4.6
   ATP + UDP ⇌ ADP + UTP  (cytosol)

23. CTP Synthase (NH3), EC 6.3.4.2
   ATP + Ammonium + UTP → ADP + CTP + 2 H+ + phosphate  (cytosol)
   Genes: BLR50_RS09030 or BLR50_RS10935

24. UTPcytidine 5-phosphotransferase, EC 2.7.1.48
   Cytidine + UTP → CMP + H+ + UDP  (cytosol)
   Genes: BLR50_RS07070

25. ribonucleoside-triphosphate reductase (UTP), EC 1.17.4.2
   Reduced thioredoxin + UTP → dUTP + H2O + Oxidized thioredoxin  (cytosol)
   Genes: BLR50_RS00335 or BLR50_RS13395

26. Purine-Nucleoside Phosphorylase (Adenosine), EC 2.4.2.1
   Adenosine + phosphate ⇌ Adenine + alpha-D-Ribose 1-phosphate  (cytosol)
   Genes: BLR50_RS00910 or BLR50_RS03840

27. adenine deaminase, EC 3.5.4.2
   Adenine + H2O + H+ → Hypoxanthine + Ammonium  (cytosol)
   Genes: BLR50_RS12030

28. Purine-Nucleoside Phosphorylase (Xanthosine), EC 2.4.2.-, 2.4.2.1
   phosphate + xanthosine ⇌ alpha-D-Ribose 1-phosphate + Xanthine  (cytosol)
   Genes: BLR50_RS03840 or BLR50_RS00910

29. ribonucleoside-triphosphate reductase (ATP), EC 1.17.4.2
   ATP + Reduced thioredoxin → dATP + H2O + Oxidized thioredoxin  (cytosol)
   Genes: BLR50_RS13395 or BLR50_RS00335

30. ribonucleoside-triphosphate reductase (GTP), EC 1.17.4.2
   GTP + Reduced thioredoxin → dGTP + H2O + Oxidized thioredoxin  (cytosol)
   Genes: BLR50_RS13395 or BLR50_RS00335

31. Nucleoside triphosphate tripolyhydrolase, EC 3.1.5.1
   dGTP + H2O → Deoxyguanosine + triphosphate(5-)  (cytosol)
   Genes: BLR50_RS11655 or BLR50_RS02890

32. adenylate kinase (Inorganic triphosphate), EC 2.7.4.3
   AMP + triphosphate(5-) ⇌ ADP + Diphosphate  (cytosol)
   Genes: BLR50_RS04065

33. UMP Kinase, EC 2.7.4.14, 2.7.4.22, 2.7.4.4
   ATP + UMP ⇌ ADP + UDP  (cytosol)

Genes: BLR50_RS12030, BLR50_RS04065, BLR50_RS00815, BLR50_RS09360, BLR50_RS09030, BLR50_RS10935, BLR50_RS07070, BLR50_RS07240, BLR50_RS02075, BLR50_RS11765, BLR50_RS00910, BLR50_RS03840, BLR50_RS02685, BLR50_RS12510, BLR50_RS11655, BLR50_RS02890, BLR50_RS13395, BLR50_RS00335

Subsystem: Nucleotide interconversion